Pathway: Glutathione metabolism - Klebsiella pneumoniae subsp. pneumoniae KPNIH30
KEGG pathway kpw00480
Organism: Klebsiella pneumoniae subsp. pneumoniae KPNIH30 (Prokaryotes > Bacteria > Enterobacteria > Klebsiella)
Genes are placed on KEGG's reference pathway by orthology. The organism may not use every step.
Class: Metabolism > Metabolism of other amino acids

## Reactions
5-Oxoproline => L-Glutamate. ATP + 5-Oxoproline + 2 H2O <=> ADP + Orthophosphate + L-Glutamate (R00251, EC 3.5.2.9). Catalysed by 5-oxoprolinase (ATP-hydrolysing) subunit A: KPNIH30_08015; 5-oxoprolinase (ATP-hydrolysing) subunit B: KPNIH30_08005; 5-oxoprolinase (ATP-hydrolysing) subunit C: KPNIH30_08010.
Glutathione => Cys-Gly + L-Glutamate. Glutathione + H2O <=> Cys-Gly + L-Glutamate (R00494, EC 3.4.19.13). Catalysed by gamma-glutamyltranspeptidase / glutathione hydrolase: ggt (KPNIH30_25015).
Glutathione + L-Amino acid => (5-L-Glutamyl)-L-amino acid + Cys-Gly. Glutathione + L-Amino acid <=> Cys-Gly + (5-L-Glutamyl)-L-amino acid (R01262, EC 2.3.2.2). Catalysed by gamma-glutamyltranspeptidase / glutathione hydrolase: ggt.
R-S-Glutathione => R-S-Cysteinylglycine + L-Glutamate. R-S-Glutathione + H2O <=> R-S-Cysteinylglycine + L-Glutamate (R03916, EC 2.3.2.2). Catalysed by gamma-glutamyltranspeptidase / glutathione hydrolase: ggt.
Glutathione <=> Cys-Gly + 5-Oxoproline (R11861, EC 4.3.2.7). Catalysed by glutathione-specific gamma-glutamylcyclotransferase: KPNIH30_16395.

## Compounds on the reference map, across all species
NADPH; NADP+; Acetyl-CoA; L-Glutamate; Glycine; Glutathione; Ascorbate; L-Ornithine; L-Cysteine; Glutathione disulfide; Putrescine; L-Amino acid; Spermidine; gamma-L-Glutamyl-L-cysteine; Spermine; RX; Cys-Gly; Cadaverine; 5-Oxoproline; Trypanothione; R-S-Glutathione; Trypanothione disulfide; Bis-gamma-glutamylcystine; (5-L-Glutamyl)-L-amino acid; Dehydroascorbate; S-Substituted L-cysteine; S-Substituted N-acetyl-L-cysteine; R-S-Cysteinylglycine; Glutathionylspermidine; Glutathionylspermine; Bis(glutathionyl)spermine; Bis(glutathionyl)spermine disulfide; Aminopropylcadaverine; Glutathionylaminopropylcadaverine; Homotrypanothione; Homotrypanothione disulfide; Tryparedoxin; Tryparedoxin disulfide

## Modules complete in this genome
Glutathione biosynthesis, glutamate => glutathione (M00118)

## Related pathways
Arginine biosynthesis; Alanine, aspartate and glutamate metabolism; Cysteine and methionine metabolism; Taurine and hypotaurine metabolism; Cyanoamino acid metabolism
